# Steroid degradation - Mucilaginibacter xinganensis
KEGG pathway muc00984
Organism: Mucilaginibacter xinganensis (Prokaryotes > Bacteria > Bacteroidota > Mucilaginibacter)
Derived from the reference map by orthology, which does not show that the pathway is active here.
Class: Metabolism > Xenobiotics biodegradation and metabolism

Reactions:
  3-[(3aS,4S,5R,7aS)-5-Hydroxy-7a-methyl-1-oxooctahydro-1H-inden-4-yl]-3-oxopropanoyl-CoA => Acetyl-CoA + (3aS,4S,5R,7aS)-5-Hydroxy-7a-methyl-1-oxooctahydro-1H-indene-4-carboxyl-CoA. 3-[(3aS,4S,5R,7aS)-5-Hydroxy-7a-methyl-1-oxooctahydro-1H-inden-4-yl]-3-oxopropanoyl-CoA + CoA <=> (3aS,4S,5R,7aS)-5-Hydroxy-7a-methyl-1-oxooctahydro-1H-indene-4-carboxyl-CoA + Acetyl-CoA (R13479, EC 2.3.1.16). Catalysed by acetyl-CoA acyltransferase: MuYL_4854.
  9-Carboxy-6-methyl-3,7-dioxononanoyl-CoA => Acetyl-CoA + 7-Carboxy-4-methyl-5-oxoheptanoyl-CoA. 9-Carboxy-6-methyl-3,7-dioxononanoyl-CoA + CoA <=> 7-Carboxy-4-methyl-5-oxoheptanoyl-CoA + Acetyl-CoA (R13483, EC 2.3.1.16). Catalysed by acetyl-CoA acyltransferase: MuYL_4854.
  3,24-Dioxocholest-4-en-26-oyl-CoA => Propanoyl-CoA + 3-Oxochol-4-en-24-oyl-CoA. 3,24-Dioxocholest-4-en-26-oyl-CoA + CoA <=> 3-Oxochol-4-en-24-oyl-CoA + Propanoyl-CoA (R13467, EC 2.3.1.16). Catalysed by acetyl-CoA acyltransferase: MuYL_4854.
  3,22-Dioxochol-4-en-24-oyl-CoA => Acetyl-CoA + 3-Oxopregnene-20-carboxyl-CoA. 3,22-Dioxochol-4-en-24-oyl-CoA + CoA <=> 3-Oxopregnene-20-carboxyl-CoA + Acetyl-CoA (R13471, EC 2.3.1.16). Catalysed by acetyl-CoA acyltransferase: MuYL_4854.
